UMP biosynthesis via de novo pathway in Agromyces kandeliae

Class: Pyrimidine metabolism. Proteins placed by automatic annotation (unreviewed entries).

Sub-pathway: (S)-dihydroorotate from bicarbonate
Step 1 of 3: carbamoyl-phosphate synthase (glutamine-hydrolyzing) (EC 6.3.5.5); glutaminase (EC 3.5.1.2). Genes: carA (GJR97_14715, A0A6L5R4Z6)
  hydrogencarbonate + L-glutamine + 2 ATP + H2O = carbamoyl phosphate + L-glutamate + 2 ADP + phosphate + 2 H(+) [RHEA:18633]
  L-glutamine + H2O = L-glutamate + NH4(+) [RHEA:15889]
Step 1 of 3: carbamoyl-phosphate synthase (glutamine-hydrolyzing) (EC 6.3.5.5); carbamoyl-phosphate synthase (ammonia) (EC 6.3.4.16). Genes: carB (GJR97_14710, A0A6L5R622)
  hydrogencarbonate + L-glutamine + 2 ATP + H2O = carbamoyl phosphate + L-glutamate + 2 ADP + phosphate + 2 H(+) [RHEA:18633]
  hydrogencarbonate + NH4(+) + 2 ATP = carbamoyl phosphate + 2 ADP + phosphate + 2 H(+) [RHEA:18029]
Step 2 of 3: aspartate carbamoyltransferase (EC 2.1.3.2). Genes: pyrB (GJR97_14730, A0A6L5R6J1)
  carbamoyl phosphate + L-aspartate = N-carbamoyl-L-aspartate + phosphate + H(+) [RHEA:20013]
Step 3 of 3: dihydroorotase (EC 3.5.2.3). Genes: pyrC (GJR97_14725, A0A6L5R6Z3)
  (S)-dihydroorotate + H2O = N-carbamoyl-L-aspartate + H(+) [RHEA:24296]

Sub-pathway: orotate from (S)-dihydroorotate (quinone route)
Step 1 of 1: dihydroorotate dehydrogenase (quinone) (EC 1.3.5.2). Genes: pyrD (GJR97_01645, A0A6L5QXQ9)
  (S)-dihydroorotate + a quinone = orotate + a quinol [RHEA:30187]

Sub-pathway: UMP from orotate
Step 1 of 2: orotate phosphoribosyltransferase (EC 2.4.2.10). Genes: pyrE (GJR97_07235, A0A6L5R0K5)
  orotidine 5'-phosphate + diphosphate = orotate + 5-phospho-alpha-D-ribose 1-diphosphate [RHEA:10380]
Step 2 of 2: orotidine-5'-phosphate decarboxylase (EC 4.1.1.23). Genes: pyrF (GJR97_14705, A0A6L5R4M8)
  orotidine 5'-phosphate + H(+) = UMP + CO2 [RHEA:11596]
